EMBL GEMs Microbacteriaceae bacterium Alg239 V181: Glycerophospholipid metabolism
Organism: Microbacteriaceae bacterium Alg239 V181
95 reactions and 12 genes.
The model file names no subsystems; reactions are grouped by the subsystem or pathway that their identifiers have in BiGG, VMH, KEGG or MetaCyc, so a group may be only a fragment of its pathway.

1. 2-acyl-glycerophospho-ethanolamine acyltransferase (n-C14:0) (2AGPEAT140)
   2-Acyl-sn-glycero-3-phosphoethanolamine (n-C14:0) + ATP + Tetradecanoate (n-C14:0) => AMP + Phosphatidylethanolamine (ditetradecanoyl, n-C14:0) + Diphosphate  (cytosol)
   Genes: WP_071043979.1 or WP_071045421.1

2. Acyl-(acyl carrier protein):phosphate acyltransferase (C18:0) (ACPPAT180)
   H+ + Octadecanoyl-ACP (n-C18:0ACP) + Phosphate => Acyl carrier protein + Octadecanoyl-phosphate (n-C18:0)  (cytosol)

3. Acylphosphatase (C18:0) (APH180)
   H2O + Octadecanoyl-phosphate (n-C18:0) => 2 H+ + Octadecanoate (n-C18:0) + Phosphate  (cytosol)
   Genes: WP_071043776.1

4. 2-acyl-glycerophospho-ethanolamine acyltransferase (n-C18:0) (2AGPEAT180), EC 2.3.1.40
   2-Acyl-sn-glycero-3-phosphoethanolamine (n-C18:0) + ATP + Octadecanoate (n-C18:0) => AMP + Phosphatidylethanolamine (dioctadecanoyl, n-C18:0) + Diphosphate  (cytosol)
   Genes: WP_071043979.1 or WP_071045421.1

5. 2-acyl-glycerophospho-glycerol acyltransferase (n-C18:0) (2AGPGAT180)
   2-Acyl-sn-glycero-3-phosphoglycerol (n-C18:0) + ATP + Octadecanoate (n-C18:0) => AMP + Phosphatidylglycerol (dioctadecanoyl, n-C18:0) + Diphosphate  (cytosol)
   Genes: WP_071043979.1 or WP_071045421.1

6. Diacylglycerol kinase (n-C12:0) (DAGK120)
   1,2-Diacyl-sn-glycerol (didodecanoyl, n-C12:0) + ATP => ADP + H+ + 1,2-didodecanoyl-sn-glycerol 3-phosphate  (cytosol)

7. CDP-diacylglycerol synthetase (n-C12:0) (DASYN120), EC 2.7.7.41
   CTP + H+ + 1,2-didodecanoyl-sn-glycerol 3-phosphate => CDP-1,2-didodecanoylglycerol + Diphosphate  (cytosol)

8. Phosphatidylglycerol synthase (n-C12:0) (PGSA120), EC 2.7.8.5
   CDP-1,2-didodecanoylglycerol + Glycerol 3-phosphate => CMP + H+ + Phosphatidylglycerophosphate (didodecanoyl, n-C12:0)  (cytosol)

9. Phosphatidylglycerol phosphate phosphatase (n-C14:0) (PGPP120), EC 3.1.3.27
   H2O + Phosphatidylglycerophosphate (didodecanoyl, n-C12:0) => Phosphatidylglycerol (didodecanoyl, n-C12:0) + Phosphate  (cytosol)

10. Diacylglycerol kinase (n-C14:0) (DAGK140)
   1,2-Diacyl-sn-glycerol (ditetradecanoyl, n-C14:0) + ATP => ADP + H+ + 1,2-ditetradecanoyl-sn-glycerol 3-phosphate  (cytosol)

11. CDP-diacylglycerol synthetase (n-C14:0) (DASYN140), EC 2.7.7.41
   CTP + H+ + 1,2-ditetradecanoyl-sn-glycerol 3-phosphate => CDP-1,2-ditetradecanoylglycerol + Diphosphate  (cytosol)

12. Phosphatidylglycerol synthase (n-C14:0) (PGSA140)
   CDP-1,2-ditetradecanoylglycerol + Glycerol 3-phosphate => CMP + H+ + Phosphatidylglycerophosphate (ditetradecanoyl, n-C14:0)  (cytosol)

13. Phosphatidylglycerol phosphate phosphatase (n-C14:0) (PGPP140)
   H2O + Phosphatidylglycerophosphate (ditetradecanoyl, n-C14:0) => Phosphatidylglycerol (ditetradecanoyl, n-C14:0) + Phosphate  (cytosol)

14. Diacylglycerol kinase (n-C14:1) (DAGK141)
   1,2-Diacyl-sn-glycerol (ditetradec-7-enoyl, n-C14:1) + ATP => ADP + H+ + 1,2-ditetradec-7-enoyl-sn-glycerol 3-phosphate  (cytosol)

15. CDP-diacylglycerol synthetase (n-C14:1) (DASYN141), EC 2.7.7.41
   CTP + H+ + 1,2-ditetradec-7-enoyl-sn-glycerol 3-phosphate => CDP-1,2-ditetradec-7-enoylglycerol + Diphosphate  (cytosol)

16. Phosphatidylglycerol synthase (n-C14:1) (PGSA141)
   CDP-1,2-ditetradec-7-enoylglycerol + Glycerol 3-phosphate => CMP + H+ + Phosphatidylglycerophosphate (ditetradec-7-enoyl, n-C14:1)  (cytosol)

17. Phosphatidylglycerol phosphate phosphatase (n-C14:1) (PGPP141)
   H2O + Phosphatidylglycerophosphate (ditetradec-7-enoyl, n-C14:1) => Phosphatidylglycerol (ditetradec-7-enoyl, n-C14:1) + Phosphate  (cytosol)

18. Diacylglycerol kinase (n-C16:0) (DAGK160), EC 2.7.1.107
   1,2-Diacyl-sn-glycerol (dihexadecanoyl, n-C16:0) + ATP => ADP + H+ + 1,2-dihexadecanoyl-sn-glycerol 3-phosphate  (cytosol)

19. CDP-diacylglycerol synthetase (n-C16:0) (DASYN160), EC 2.7.7.41
   CTP + H+ + 1,2-dihexadecanoyl-sn-glycerol 3-phosphate => CDP-1,2-dihexadecanoylglycerol + Diphosphate  (cytosol)
   Genes: WP_071043238.1

20. Phosphatidylglycerol synthase (n-C16:0) (PGSA160), EC 2.7.8.5
   CDP-1,2-dihexadecanoylglycerol + Glycerol 3-phosphate => CMP + H+ + Phosphatidylglycerophosphate (dihexadecanoyl, n-C16:0)  (cytosol)
   Genes: WP_071045755.1

21. Phosphatidylserine syntase (n-C16:0) (PSSA160), EC 2.7.8.8
   CDP-1,2-dihexadecanoylglycerol + L-Serine => CMP + H+ + Phosphatidylserine (dihexadecanoyl, n-C16:0)  (cytosol)

22. Phosphatidylserine decarboxylase (n-C16:0) (PSD160), EC 4.1.1.65
   H+ + Phosphatidylserine (dihexadecanoyl, n-C16:0) => CO2 + Phosphatidylethanolamine (dihexadecanoyl, n-C16:0)  (cytosol)

23. Diacylglycerol kinase (n-C16:1) (DAGK161)
   1,2-Diacyl-sn-glycerol (dihexadec-9-enoyl, n-C16:1) + ATP => ADP + H+ + 1,2-dihexadec-9-enoyl-sn-glycerol 3-phosphate  (cytosol)

24. CDP-diacylglycerol synthetase (n-C16:1) (DASYN161), EC 2.7.7.41
   CTP + H+ + 1,2-dihexadec-9-enoyl-sn-glycerol 3-phosphate => CDP-1,2-dihexadec-9-enoylglycerol + Diphosphate  (cytosol)

25. Phosphatidylglycerol synthase (n-C16:1) (PGSA161), EC 2.7.8.5
   CDP-1,2-dihexadec-9-enoylglycerol + Glycerol 3-phosphate => CMP + H+ + Phosphatidylglycerophosphate (dihexadec-9-enoyl, n-C16:1)  (cytosol)

26. Phosphatidylglycerol phosphate phosphatase (n-C16:1) (PGPP161), EC 3.1.3.27
   H2O + Phosphatidylglycerophosphate (dihexadec-9-enoyl, n-C16:1) => Phosphatidylglycerol (dihexadec-9-enoyl, n-C16:1) + Phosphate  (cytosol)

27. Diacylglycerol kinase (n-C18:1) (DAGK181)
   1,2-Diacyl-sn-glycerol (dioctadec-11-enoyl, n-C18:1) + ATP => ADP + H+ + 1,2-dioctadec-11-enoyl-sn-glycerol 3-phosphate  (cytosol)

28. CDP-diacylglycerol synthetase (n-C18:1) (DASYN181), EC 2.7.7.41
   CTP + H+ + 1,2-dioctadec-11-enoyl-sn-glycerol 3-phosphate => CDP-1,2-dioctadec-11-enoylglycerol + Diphosphate  (cytosol)

29. Phosphatidylglycerol synthase (n-C18:1) (PGSA181), EC 2.7.8.5
   CDP-1,2-dioctadec-11-enoylglycerol + Glycerol 3-phosphate => CMP + H+ + Phosphatidylglycerophosphate (dioctadec-11-enoyl, n-C18:1)  (cytosol)

30. Phosphatidylglycerol phosphate phosphatase (n-C18:1) (PGPP181), EC 3.1.3.27
   H2O + Phosphatidylglycerophosphate (dioctadec-11-enoyl, n-C18:1) => Phosphatidylglycerol (dioctadec-11-enoyl, n-C18:1) + Phosphate  (cytosol)

31. Lysophospholipase L2 (2-acylglycerophosphotidate, n-C12:0) (LPLIPAL2A120), EC 3.1.1.5
   2-dodecanoyl-sn-glycerol 3-phosphate + H2O => Dodecanoate (n-C12:0) + Glycerol 3-phosphate + 2 H+  (cytosol)

32. 2-acyl-glycerophospho-ethanolamine acyltransferase (n-C12:0) (2AGPEAT120)
   2-Acyl-sn-glycero-3-phosphoethanolamine (n-C12:0) + ATP + Dodecanoate (n-C12:0) => AMP + Phosphatidylethanolamine (didodecanoyl, n-C12:0) + Diphosphate  (cytosol)
   Genes: WP_071043979.1 or WP_071045421.1

33. Glycerol-3-phosphate acyltransferase (C12:0) (G3PAT120), EC 2.3.1.15
   Dodecanoyl-ACP (n-C12:0ACP) + Glycerol 3-phosphate => 1-dodecanoyl-sn-glycerol 3-phosphate + Acyl carrier protein  (cytosol)

34. 1-tetradecanoyl-sn-glycerol 3-phosphate O-acyltransferase (n-C12:0) (AGPAT120), EC 2.3.1.51
   1-dodecanoyl-sn-glycerol 3-phosphate + Dodecanoyl-ACP (n-C12:0ACP) => Acyl carrier protein + 1,2-didodecanoyl-sn-glycerol 3-phosphate  (cytosol)
   Genes: WP_071043391.1

35. Glycerol-3-phosphate acyltransferase (C14:0) (G3PAT140), EC 2.3.1.15
   Glycerol 3-phosphate + Myristoyl-ACP (n-C14:0ACP) => 1-tetradecanoyl-sn-glycerol 3-phosphate + Acyl carrier protein  (cytosol)

36. 1-tetradecanoyl-sn-glycerol 3-phosphate O-acyltransferase (n-C14:0) (AGPAT140), EC 2.3.1.51
   1-tetradecanoyl-sn-glycerol 3-phosphate + Myristoyl-ACP (n-C14:0ACP) => Acyl carrier protein + 1,2-ditetradecanoyl-sn-glycerol 3-phosphate  (cytosol)
   Genes: WP_071043391.1

37. Glycerol-3-phosphate acyltransferase (C14:1) (G3PAT141), EC 2.3.1.15
   Glycerol 3-phosphate + Cis-tetradec-7-enoyl-[acyl-carrier protein] (n-C14:1) => 1-tetradec-7-enoyl-sn-glycerol 3-phosphate + Acyl carrier protein  (cytosol)

38. 1-tetradec-7-enoyl-sn-glycerol 3-phosphate O-acyltransferase (n-C14:1) (AGPAT141), EC 2.3.1.51
   1-tetradec-7-enoyl-sn-glycerol 3-phosphate + Cis-tetradec-7-enoyl-[acyl-carrier protein] (n-C14:1) => Acyl carrier protein + 1,2-ditetradec-7-enoyl-sn-glycerol 3-phosphate  (cytosol)
   Genes: WP_071043391.1

39. Glycerol-3-phosphate acyltransferase (C16:0) (G3PAT160), EC 2.3.1.15
   Glycerol 3-phosphate + Palmitoyl-ACP (n-C16:0ACP) => 1-hexadecanoyl-sn-glycerol 3-phosphate + Acyl carrier protein  (cytosol)

40. 1-hexadecanoyl-sn-glycerol 3-phosphate O-acyltransferase (n-C16:0) (AGPAT160), EC 2.3.1.51
   1-hexadecanoyl-sn-glycerol 3-phosphate + Palmitoyl-ACP (n-C16:0ACP) => Acyl carrier protein + 1,2-dihexadecanoyl-sn-glycerol 3-phosphate  (cytosol)
   Genes: WP_071043391.1 or WP_071043686.1

41. Glycerol-3-phosphate acyltransferase (C16:1) (G3PAT161), EC 2.3.1.15
   Glycerol 3-phosphate + Cis-hexadec-9-enoyl-[acyl-carrier protein] (n-C16:1) => 1-hexadec-9-enoyl-sn-glycerol 3-phosphate + Acyl carrier protein  (cytosol)

42. 1-hexadec-7-enoyl-sn-glycerol 3-phosphate O-acyltransferase (n-C16:1) (AGPAT161), EC 2.3.1.51
   1-hexadec-9-enoyl-sn-glycerol 3-phosphate + Cis-hexadec-9-enoyl-[acyl-carrier protein] (n-C16:1) => Acyl carrier protein + 1,2-dihexadec-9-enoyl-sn-glycerol 3-phosphate  (cytosol)
   Genes: WP_071043391.1

43. Glycerol-3-phosphate acyltransferase (C18:0) (G3PAT180), EC 2.3.1.15
   Glycerol 3-phosphate + Octadecanoyl-ACP (n-C18:0ACP) => 1-octadecanoyl-sn-glycerol 3-phosphate + Acyl carrier protein  (cytosol)

44. 1-octadecanoyl-sn-glycerol 3-phosphate O-acyltransferase (n-C18:0) (AGPAT180), EC 2.3.1.51
   1-octadecanoyl-sn-glycerol 3-phosphate + Octadecanoyl-ACP (n-C18:0ACP) => Acyl carrier protein + 1,2-dioctadecanoyl-sn-glycerol 3-phosphate  (cytosol)
   Genes: WP_071043391.1

45. CDP-diacylglycerol synthetase (n-C18:0) (DASYN180), EC 2.7.7.41
   CTP + H+ + 1,2-dioctadecanoyl-sn-glycerol 3-phosphate => CDP-1,2-dioctadecanoylglycerol + Diphosphate  (cytosol)

46. Phosphatidylserine syntase (n-C18:0) (PSSA180), EC 2.7.8.8
   CDP-1,2-dioctadecanoylglycerol + L-Serine => CMP + H+ + Phosphatidylserine (dioctadecanoyl, n-C18:0)  (cytosol)

47. Phosphatidylserine decarboxylase (n-C18:0) (PSD180), EC 4.1.1.65
   H+ + Phosphatidylserine (dioctadecanoyl, n-C18:0) => CO2 + Phosphatidylethanolamine (dioctadecanoyl, n-C18:0)  (cytosol)

48. Glycerol-3-phosphate acyltransferase (C18:1) (G3PAT181), EC 2.3.1.15
   Glycerol 3-phosphate + Cis-octadec-11-enoyl-[acyl-carrier protein] (n-C18:1) => 1-octadec-11-enoyl-sn-glycerol 3-phosphate + Acyl carrier protein  (cytosol)

49. 1-octadec-7-enoyl-sn-glycerol 3-phosphate O-acyltransferase (n-C18:1) (AGPAT181), EC 2.3.1.51
   1-octadec-11-enoyl-sn-glycerol 3-phosphate + Cis-octadec-11-enoyl-[acyl-carrier protein] (n-C18:1) => Acyl carrier protein + 1,2-dioctadec-11-enoyl-sn-glycerol 3-phosphate  (cytosol)
   Genes: WP_071043391.1

50. Glycerol-3-phosphate dehydrogenase (NAD) (G3PD1), EC 1.1.1.94
   Glycerol 3-phosphate + NAD+ <=> Dihydroxyacetone phosphate + H+ + NADH  (cytosol)
   Genes: WP_071043163.1

51. Lysophospholipase L2 (2-acylglycerophosphotidate, n-C14:1) (LPLIPAL2A141), EC 3.1.1.5
   2-tetradec-7-enoyl-sn-glycerol 3-phosphate + H2O => Glycerol 3-phosphate + 2 H+ + Tetradecenoate (n-C14:1)  (cytosol)

52. 2-acyl-glycerophospho-ethanolamine acyltransferase (n-C14:1) (2AGPEAT141)
   2-Acyl-sn-glycero-3-phosphoethanolamine (n-C14:1) + ATP + Tetradecenoate (n-C14:1) => AMP + Phosphatidylethanolamine (ditetradec-7-enoyl, n-C14:1) + Diphosphate  (cytosol)
   Genes: WP_071043979.1 or WP_071045421.1

53. Lysophospholipase L2 (2-acylglycerophosphotidate, n-C16:1) (LPLIPAL2A161)
   2-hexadec-9-enoyl-sn-glycerol 3-phosphate + H2O => Glycerol 3-phosphate + 2 H+ + Hexadecenoate (n-C16:1)  (cytosol)

54. 2-acyl-glycerophospho-ethanolamine acyltransferase (n-C16:1) (2AGPEAT161)
   2-Acyl-sn-glycero-3-phosphoethanolamine (n-C16:1) + ATP + Hexadecenoate (n-C16:1) => AMP + Phosphatidylethanolamine (dihexadec-9enoyl, n-C16:1) + Diphosphate  (cytosol)
   Genes: WP_071043979.1 or WP_071045421.1

55. Lysophospholipase L2 (2-acylglycerophosphotidate, n-C18:1) (LPLIPAL2A181)
   2-octadec-11-enoyl-sn-glycerol 3-phosphate + H2O => Glycerol 3-phosphate + 2 H+ + Octadecenoate (n-C18:1)  (cytosol)

56. 2-acyl-glycerophospho-ethanolamine acyltransferase (n-C18:1) (2AGPEAT181)
   2-Acyl-sn-glycero-3-phosphoethanolamine (n-C18:1) + ATP + Octadecenoate (n-C18:1) => AMP + Phosphatidylethanolamine (dioctadec-11-enoyl, n-C18:1) + Diphosphate  (cytosol)
   Genes: WP_071043979.1 or WP_071045421.1

57. Lysophospholipase L2 (2-acylglycerophosphoethanolamine, n-C16:0) (LPLIPAL2E160), EC 3.1.1.5
   2-Acyl-sn-glycero-3-phosphoethanolamine (n-C16:0) + H2O => Sn-Glycero-3-phosphoethanolamine + H+ + Hexadecanoate (n-C16:0)  (cytosol)
   Genes: WP_071044985.1

58. Glycerophosphodiester phosphodiesterase (Glycerophosphoethanolamine) (GPDDA2), EC 3.1.4.46
   Sn-Glycero-3-phosphoethanolamine + H2O => Ethanolamine + Glycerol 3-phosphate + H+  (cytosol)
   Genes: WP_071043535.1 or WP_071044586.1

59. 2-acyl-glycerophospho-ethanolamine acyltransferase (n-C16:0) (2AGPEAT160), EC 2.3.1.40
   2-Acyl-sn-glycero-3-phosphoethanolamine (n-C16:0) + ATP + Hexadecanoate (n-C16:0) => AMP + Phosphatidylethanolamine (dihexadecanoyl, n-C16:0) + Diphosphate  (cytosol)
   Genes: WP_071043979.1 or WP_071045421.1

60. 2-acyl-glycerophospho-glycerol acyltransferase (n-C16:0) (2AGPGAT160)
   2-Acyl-sn-glycero-3-phosphoglycerol (n-C16:0) + ATP + Hexadecanoate (n-C16:0) => AMP + Phosphatidylglycerol (dihexadecanoyl, n-C16:0) + Diphosphate  (cytosol)
   Genes: WP_071043979.1 or WP_071045421.1

61. Lysophospholipase L2 (2-acylglycerophosphoethanolamine, n-C18:0) (LPLIPAL2E180), EC 3.1.1.5
   2-Acyl-sn-glycero-3-phosphoethanolamine (n-C18:0) + H2O => Sn-Glycero-3-phosphoethanolamine + H+ + Octadecanoate (n-C18:0)  (cytosol)
   Genes: WP_071044985.1

62. Phosphatidylglycerol phosphate phosphatase (periplasm, n-C16:0) (PGPP160pp), EC 3.1.3.27
   H2O + Phosphatidylglycerophosphate (dihexadecanoyl, n-C16:0) => Phosphatidylglycerol (dihexadecanoyl, n-C16:0) + Phosphate  (periplasm)

63. Cardiolipin synthase (periplasmic, n-C16:0) (CLPNS160pp)
   2 Phosphatidylglycerol (dihexadecanoyl, n-C16:0) <=> Cardiolipin (tetrahexadecanoyl, n-C16:0) + Glycerol  (periplasm)
   Genes: WP_083336552.1

64. Cardiolipin hydrolase (periplasm, n-C16:0) (CLPNH160pp)
   Cardiolipin (tetrahexadecanoyl, n-C16:0) + H2O => H+ + 1,2-dihexadecanoyl-sn-glycerol 3-phosphate + Phosphatidylglycerol (dihexadecanoyl, n-C16:0)  (periplasm)

65. Phosphatidate phosphatase (periplasmic, n-C16:0) (PAPA160pp), EC 3.1.3.4
   H2O + 1,2-dihexadecanoyl-sn-glycerol 3-phosphate => 1,2-Diacyl-sn-glycerol (dihexadecanoyl, n-C16:0) + Phosphate  (periplasm)

66. Phospholipase A1 (phosphatidylglycerol, n-C16:0) (periplasm) (PLIPA1G160pp)
   H2O + Phosphatidylglycerol (dihexadecanoyl, n-C16:0) => 2-Acyl-sn-glycero-3-phosphoglycerol (n-C16:0) + H+ + Hexadecanoate (n-C16:0)  (periplasm)

67. Cardiolipin synthase (periplasmic, n-C12:0) (CLPNS120pp)
   2 Phosphatidylglycerol (didodecanoyl, n-C12:0) <=> Cardiolipin (tetradodecanoyl, n-C12:0) + Glycerol  (periplasm)
   Genes: WP_083336552.1

68. Cardiolipin hydrolase (periplasm, n-C12:0) (CLPNH120pp)
   Cardiolipin (tetradodecanoyl, n-C12:0) + H2O => H+ + 1,2-didodecanoyl-sn-glycerol 3-phosphate + Phosphatidylglycerol (didodecanoyl, n-C12:0)  (periplasm)

69. Phosphatidate phosphatase (periplasmic, n-C12:0) (PAPA120pp)
   H2O + 1,2-didodecanoyl-sn-glycerol 3-phosphate => 1,2-Diacyl-sn-glycerol (didodecanoyl, n-C12:0) + Phosphate  (periplasm)

70. Phospholipase A1 (phosphatidate, n-C12:0) (periplasm) (PLIPA1A120pp), EC 3.1.1.32
   H2O + 1,2-didodecanoyl-sn-glycerol 3-phosphate => 2-dodecanoyl-sn-glycerol 3-phosphate + Dodecanoate (n-C12:0)  (periplasm)

71. Cardiolipin synthase (periplasmic, n-C14:0) (CLPNS140pp)
   2 Phosphatidylglycerol (ditetradecanoyl, n-C14:0) <=> Cardiolipin (tetratetradecanoyl, n-C14:0) + Glycerol  (periplasm)
   Genes: WP_083336552.1

72. Cardiolipin hydrolase (periplasm, n-C14:0) (CLPNH140pp)
   Cardiolipin (tetratetradecanoyl, n-C14:0) + H2O => H+ + 1,2-ditetradecanoyl-sn-glycerol 3-phosphate + Phosphatidylglycerol (ditetradecanoyl, n-C14:0)  (periplasm)

73. Phosphatidate phosphatase (periplasmic, n-C14:0) (PAPA140pp)
   H2O + 1,2-ditetradecanoyl-sn-glycerol 3-phosphate => 1,2-Diacyl-sn-glycerol (ditetradecanoyl, n-C14:0) + Phosphate  (periplasm)

74. Phospholipase A2 (phosphatidate, n-C14:0) (periplasm) (PLIPA2A140pp), EC 3.1.1.4
   H2O + 1,2-ditetradecanoyl-sn-glycerol 3-phosphate => 1-tetradecanoyl-sn-glycerol 3-phosphate + H+ + Tetradecanoate (n-C14:0)  (periplasm)

75. Lysophospholipase L1 (2-acylglycerophosphotidate, n-C14:0) (periplasm) (LPLIPAL1A140pp), EC 3.1.1.5
   1-tetradecanoyl-sn-glycerol 3-phosphate + H2O => Glycerol 3-phosphate + H+ + Tetradecanoate (n-C14:0)  (periplasm)

76. Cardiolipin synthase (periplasmic, n-C14:1) (CLPNS141pp)
   2 Phosphatidylglycerol (ditetradec-7-enoyl, n-C14:1) <=> Cardiolipin (tetratetradec-7-enoyl, n-C14:1) + Glycerol  (periplasm)
   Genes: WP_083336552.1

77. Cardiolipin hydrolase (periplasm, n-C14:1) (CLPNH141pp)
   Cardiolipin (tetratetradec-7-enoyl, n-C14:1) + H2O => H+ + 1,2-ditetradec-7-enoyl-sn-glycerol 3-phosphate + Phosphatidylglycerol (ditetradec-7-enoyl, n-C14:1)  (periplasm)

78. Phosphatidate phosphatase (periplasmic, n-C14:1) (PAPA141pp)
   H2O + 1,2-ditetradec-7-enoyl-sn-glycerol 3-phosphate => 1,2-Diacyl-sn-glycerol (ditetradec-7-enoyl, n-C14:1) + Phosphate  (periplasm)

79. Phospholipase A1 (phosphatidate, n-C14:1) (periplasm) (PLIPA1A141pp), EC 3.1.1.32
   H2O + 1,2-ditetradec-7-enoyl-sn-glycerol 3-phosphate => 2-tetradec-7-enoyl-sn-glycerol 3-phosphate + Tetradecenoate (n-C14:1)  (periplasm)

80. Cardiolipin synthase (periplasmic, n-C16:1) (CLPNS161pp)
   2 Phosphatidylglycerol (dihexadec-9-enoyl, n-C16:1) <=> Cardiolipin (tetrahexadec-9-enoyl, n-C16:1) + Glycerol  (periplasm)
   Genes: WP_083336552.1

81. Cardiolipin hydrolase (periplasm, n-C16:1) (CLPNH161pp)
   Cardiolipin (tetrahexadec-9-enoyl, n-C16:1) + H2O => H+ + 1,2-dihexadec-9-enoyl-sn-glycerol 3-phosphate + Phosphatidylglycerol (dihexadec-9-enoyl, n-C16:1)  (periplasm)

82. Phosphatidate phosphatase (periplasmic, n-C16:1) (PAPA161pp)
   H2O + 1,2-dihexadec-9-enoyl-sn-glycerol 3-phosphate => 1,2-Diacyl-sn-glycerol (dihexadec-9-enoyl, n-C16:1) + Phosphate  (periplasm)

83. Phospholipase A1 (phosphatidate, n-C16:1) (periplasm) (PLIPA1A161pp)
   H2O + 1,2-dihexadec-9-enoyl-sn-glycerol 3-phosphate => 2-hexadec-9-enoyl-sn-glycerol 3-phosphate + Hexadecenoate (n-C16:1)  (periplasm)

84. Cardiolipin synthase (periplasmic, n-C18:1) (CLPNS181pp)
   2 Phosphatidylglycerol (dioctadec-11-enoyl, n-C18:1) <=> Cardiolipin (tetraoctadec-11-enoyl, n-C18:1) + Glycerol  (periplasm)
   Genes: WP_083336552.1

85. Cardiolipin hydrolase (periplasm, n-C18:1) (CLPNH181pp)
   Cardiolipin (tetraoctadec-11-enoyl, n-C18:1) + H2O => H+ + 1,2-dioctadec-11-enoyl-sn-glycerol 3-phosphate + Phosphatidylglycerol (dioctadec-11-enoyl, n-C18:1)  (periplasm)

86. Phosphatidate phosphatase (periplasmic, n-C18:1) (PAPA181pp)
   H2O + 1,2-dioctadec-11-enoyl-sn-glycerol 3-phosphate => 1,2-Diacyl-sn-glycerol (dioctadec-11-enoyl, n-C18:1) + Phosphate  (periplasm)

87. Phospholipase A1 (phosphatidate, n-C18:1) (periplasm) (PLIPA1A181pp)
   H2O + 1,2-dioctadec-11-enoyl-sn-glycerol 3-phosphate => 2-octadec-11-enoyl-sn-glycerol 3-phosphate + Octadecenoate (n-C18:1)  (periplasm)

88. Phospholipase A1 (phosphatidylethanolamine, n-C12:0) (periplasm) (PLIPA1E120pp)
   H2O + Phosphatidylethanolamine (didodecanoyl, n-C12:0) => 2-Acyl-sn-glycero-3-phosphoethanolamine (n-C12:0) + Dodecanoate (n-C12:0) + H+  (periplasm)

89. Phospholipase A1 (phosphatidylethanolamine, n-C14:0) (periplasm) (PLIPA1E140pp)
   H2O + Phosphatidylethanolamine (ditetradecanoyl, n-C14:0) => 2-Acyl-sn-glycero-3-phosphoethanolamine (n-C14:0) + H+ + Tetradecanoate (n-C14:0)  (periplasm)

90. Phospholipase A1 (phosphatidylethanolamine, n-C14:1) (periplasm) (PLIPA1E141pp)
   H2O + Phosphatidylethanolamine (ditetradec-7-enoyl, n-C14:1) => 2-Acyl-sn-glycero-3-phosphoethanolamine (n-C14:1) + H+ + Tetradecenoate (n-C14:1)  (periplasm)

91. Phospholipase A1 (phosphatidylethanolamine, n-C16:0) (periplasm) (PLIPA1E160pp), EC 3.1.1.32
   H2O + Phosphatidylethanolamine (dihexadecanoyl, n-C16:0) => 2-Acyl-sn-glycero-3-phosphoethanolamine (n-C16:0) + H+ + Hexadecanoate (n-C16:0)  (periplasm)

92. Phospholipase A1 (phosphatidylethanolamine, n-C16:1) (periplasm) (PLIPA1E161pp)
   H2O + Phosphatidylethanolamine (dihexadec-9enoyl, n-C16:1) => 2-Acyl-sn-glycero-3-phosphoethanolamine (n-C16:1) + H+ + Hexadecenoate (n-C16:1)  (periplasm)

93. Phospholipase A1 (phosphatidylethanolamine, n-C18:0) (periplasm) (PLIPA1E180pp), EC 3.1.1.32
   H2O + Phosphatidylethanolamine (dioctadecanoyl, n-C18:0) => 2-Acyl-sn-glycero-3-phosphoethanolamine (n-C18:0) + H+ + Octadecanoate (n-C18:0)  (periplasm)

94. Phospholipase A1 (phosphatidylethanolamine, n-C18:1) (periplasm) (PLIPA1E181pp)
   H2O + Phosphatidylethanolamine (dioctadec-11-enoyl, n-C18:1) => 2-Acyl-sn-glycero-3-phosphoethanolamine (n-C18:1) + H+ + Octadecenoate (n-C18:1)  (periplasm)

95. Phospholipase A1 (phosphatidylglycerol, n-C18:0) (periplasm) (PLIPA1G180pp)
   H2O + Phosphatidylglycerol (dioctadecanoyl, n-C18:0) => 2-Acyl-sn-glycero-3-phosphoglycerol (n-C18:0) + H+ + Octadecanoate (n-C18:0)  (periplasm)

Genes: WP_071043979.1, WP_071045421.1, WP_071043391.1, WP_071043686.1, WP_071043776.1, WP_083336552.1, WP_071043238.1, WP_071043163.1, WP_071043535.1, WP_071044586.1, WP_071044985.1, WP_071045755.1